Organism: Flammeovirga pectinis. Proteins placed by automatic annotation (unreviewed entries).

Sub-pathway: L-valine from pyruvate
Step 1 of 4: acetolactate synthase (EC 2.2.1.6). Genes: ilvB (EI427_12520, A0A3S9P4A2), ilvN (EI427_12515, A0A3S9P4F4)
  2 pyruvate + H(+) = (2S)-2-acetolactate + CO2 [RHEA:25249]
Step 3 of 4: dihydroxy-acid dehydratase (EC 4.2.1.9). Genes: ilvD (EI427_12525, A0A3Q9FRG1)
  (2R,3R)-2,3-dihydroxy-3-methylpentanoate = (S)-3-methyl-2-oxopentanoate + H2O [RHEA:27694]
  (2R)-2,3-dihydroxy-3-methylbutanoate = 3-methyl-2-oxobutanoate + H2O [RHEA:24809]
Step 4 of 4: branched-chain-amino-acid transaminase (EC 2.6.1.42). Genes: EI427_00930 (A0A3Q9FMV6)
  L-leucine + 2-oxoglutarate = 4-methyl-2-oxopentanoate + L-glutamate [RHEA:18321]
  L-isoleucine + 2-oxoglutarate = (S)-3-methyl-2-oxopentanoate + L-glutamate [RHEA:24801]
  L-valine + 2-oxoglutarate = 3-methyl-2-oxobutanoate + L-glutamate [RHEA:24813]
Step 4 of 4: branched-chain-amino-acid transaminase (EC 2.6.1.42). Genes: ilvE (EI427_12530, A0A3Q9FPK9)
  L-leucine + 2-oxoglutarate = 4-methyl-2-oxopentanoate + L-glutamate [RHEA:18321]
  L-valine + 2-oxoglutarate = 3-methyl-2-oxobutanoate + L-glutamate [RHEA:24813]
  L-isoleucine + 2-oxoglutarate = (S)-3-methyl-2-oxopentanoate + L-glutamate [RHEA:24801]

Not placed at a step:
Other members. Genes: ilvC (EI427_12510, A0A3S9P476)

Pathway: L-valine biosynthesis (amino-acid biosynthesis) in Flammeovirga pectinis.
